# altered Erk5 MAPK signaling pathway

Organism: Heterocephalus glaber
Source: Rat Genome Database Pathway Ontology annotations
Evidence codes: ISO sequence orthology

Genes annotated directly (2):
- Mapk7 (mitogen-activated protein kinase 7): ISO PMID:16376520
- Map2k5 (mitogen-activated protein kinase kinase 5): ISO PMID:16376520

Identifier: PW:0000604
Parent terms: is a altered mitogen activated protein kinase pathway; is a Erk5 MAPK signaling pathway
